Glutathione metabolism in Psychrobacter cryohalolentis K5

Class: Sulfur metabolism. Proteins placed by automatic annotation (unreviewed entries).

Member: glutathione gamma-glutamate hydrolase (EC 3.4.19.13); gamma-glutamyltransferase (EC 2.3.2.2). Genes: Pcryo_1221 (Q1QBF1)
  glutathione + H2O = L-cysteinylglycine + L-glutamate [RHEA:28807]
  an N-terminal (5-L-glutamyl)-[peptide] + an alpha-amino acid = 5-L-glutamyl amino acid + an N-terminal L-alpha-aminoacyl-[peptide] [RHEA:23904]
  an S-substituted glutathione + H2O = an S-substituted L-cysteinylglycine + L-glutamate [RHEA:59468]
